# Galactose metabolism - Desulfurella acetivorans
KEGG pathway dav00052
Organism: Desulfurella acetivorans (Prokaryotes > Bacteria > Campylobacterota > Desulfurella)
The steps and any description are KEGG's general ones. This genome's genes are matched to them by orthology.
Class: Metabolism > Carbohydrate metabolism

Galactose degradation, Leloir pathway, galactose => alpha-D-glucose-1P (module M00632, partly present)
Step 1: D-Galactose => alpha-D-Galactose. Reaction R10619. No gene is listed for this step.
Step 2: alpha-D-Galactose => alpha-D-Galactose 1-phosphate. Reaction R01092. No gene is listed for this step.
Step 3: alpha-D-Galactose 1-phosphate + UDP-glucose <=> UDP-alpha-D-galactose + D-Glucose 1-phosphate. UDP-glucose + alpha-D-Galactose 1-phosphate <=> D-Glucose 1-phosphate + UDP-alpha-D-galactose (R00955, EC 2.7.7.12). Catalysed by UDPglucose--hexose-1-phosphate uridylyltransferase: DESACE_07940.
Step 4: UDP-alpha-D-galactose <=> UDP-glucose. UDP-glucose <=> UDP-alpha-D-galactose (R00291, EC 5.1.3.2). Catalysed by UDP-glucose 4-epimerase: DESACE_03190.

Further reactions
* D-Tagatose 6-phosphate <=> D-Tagatose 1,6-bisphosphate. D-Tagatose 6-phosphate + ATP <=> D-Tagatose 1,6-bisphosphate + ADP (R03236, EC 2.7.1.11). Catalysed by 6-phosphofructokinase 1: DESACE_09405.
* D-Tagatose 6-phosphate <=> D-Tagatose 1,6-bisphosphate. CTP + D-Tagatose 6-phosphate <=> CDP + D-Tagatose 1,6-bisphosphate (R03237, EC 2.7.1.11). Catalysed by 6-phosphofructokinase 1: DESACE_09405.
* D-Tagatose 6-phosphate <=> D-Tagatose 1,6-bisphosphate. UTP + D-Tagatose 6-phosphate <=> UDP + D-Tagatose 1,6-bisphosphate (R03238, EC 2.7.1.11). Catalysed by 6-phosphofructokinase 1: DESACE_09405.
* D-Tagatose 6-phosphate <=> D-Tagatose 1,6-bisphosphate. ITP + D-Tagatose 6-phosphate <=> IDP + D-Tagatose 1,6-bisphosphate (R03239, EC 2.7.1.11). Catalysed by 6-phosphofructokinase 1: DESACE_09405.
* alpha-D-Glucose <=> alpha-D-Glucose 6-phosphate. ATP + alpha-D-Glucose <=> ADP + alpha-D-Glucose 6-phosphate (R01786, EC 2.7.1.2). Catalysed by glucokinase: DESACE_00425.
* D-Glucose 1-phosphate <=> UDP-glucose. UTP + D-Glucose 1-phosphate <=> Diphosphate + UDP-glucose (R00289, EC 2.7.7.9). Catalysed by UTP--glucose-1-phosphate uridylyltransferase: DESACE_02080.
* D-Glucose 1-phosphate <=> alpha-D-Glucose 6-phosphate (R00959, EC 5.4.2.2). Catalysed by phosphomannomutase / phosphoglucomutase: DESACE_08805.
